# Arginine biosynthesis - Actinoalloteichus fjordicus
KEGG pathway acad00220
Organism: Actinoalloteichus fjordicus (Prokaryotes > Bacteria > Actinomycetota > Actinoalloteichus)
Projected from a reference pathway through KEGG orthologs, so not all of it need apply to this organism.
Class: Metabolism > Amino acid metabolism

Ornithine-ammonia cycle (module M00978, complete in this genome)
Step 1: Ammonia => L-Glutamine. ATP + L-Glutamate + Ammonia <=> ADP + Orthophosphate + L-Glutamine (R00253, EC 6.3.1.2). Catalysed by glutamine synthetase: UA74_25110, UA74_25155.
Step 2: L-Glutamine => Carbamoyl phosphate. 2 ATP + L-Glutamine + HCO3- + H2O <=> 2 ADP + Orthophosphate + L-Glutamate + Carbamoyl phosphate (R00575, EC 6.3.5.5). Catalysed by carbamoyl-phosphate synthase large subunit: UA74_12210, UA74_17150; carbamoyl-phosphate synthase small subunit: UA74_12205.
Step 3: Carbamoyl phosphate => L-Citrulline. Carbamoyl phosphate + L-Ornithine <=> Orthophosphate + L-Citrulline (R01398, EC 2.1.3.3). Catalysed by ornithine carbamoyltransferase: UA74_21615.
Step 4: L-Citrulline => N-(L-Arginino)succinate. ATP + L-Citrulline + L-Aspartate <=> AMP + Diphosphate + N-(L-Arginino)succinate (R01954, EC 6.3.4.5). Catalysed by argininosuccinate synthase: UA74_17100.
Step 5: N-(L-Arginino)succinate => L-Arginine. N-(L-Arginino)succinate <=> Fumarate + L-Arginine (R01086, EC 4.3.2.1). Catalysed by argininosuccinate lyase: UA74_21600.
Step 6: L-Arginine => CO2 + Ammonia. L-Arginine + 2 H2O <=> L-Ornithine + CO2 + 2 Ammonia (R13308, EC 3.5.3.27). Catalysed by arginine dihydrolase: UA74_02660.

Ornithine biosynthesis, glutamate => ornithine (module M00028, complete in this genome)
Step 1: L-Glutamate => N-Acetyl-L-glutamate. Acetyl-CoA + L-Glutamate <=> CoA + N-Acetyl-L-glutamate (R00259, EC 2.3.1.1). Catalysed by amino-acid N-acetyltransferase: UA74_09520; glutamate N-acetyltransferase / amino-acid N-acetyltransferase: UA74_21630.
Step 2: N-Acetyl-L-glutamate => N-Acetyl-L-glutamate 5-phosphate. ATP + N-Acetyl-L-glutamate <=> ADP + N-Acetyl-L-glutamate 5-phosphate (R02649, EC 2.7.2.8). Catalysed by acetylglutamate kinase: UA74_21625.
Step 3: N-Acetyl-L-glutamate 5-phosphate => N-Acetyl-L-glutamate 5-semialdehyde. N-Acetyl-L-glutamate 5-semialdehyde + Orthophosphate + NADP+ <=> N-Acetyl-L-glutamate 5-phosphate + NADPH + H+ (R03443, EC 1.2.1.38). Catalysed by N-acetyl-gamma-glutamyl-phosphate reductase: UA74_21635.
Step 4: N-Acetyl-L-glutamate 5-semialdehyde => N-Acetylornithine. N-Acetylornithine + 2-Oxoglutarate <=> N-Acetyl-L-glutamate 5-semialdehyde + L-Glutamate (R02283, EC 2.6.1.11). Catalysed by acetylornithine/N-succinyldiaminopimelate aminotransferase: UA74_21620.
Step 5: N-Acetylornithine <=> L-Ornithine. N-Acetylornithine + L-Glutamate <=> L-Ornithine + N-Acetyl-L-glutamate (R02282, EC 2.3.1.35). Catalysed by glutamate N-acetyltransferase / amino-acid N-acetyltransferase: UA74_21630.

Further reactions
- L-Arginine => L-Ornithine + Urea. L-Arginine + H2O <=> L-Ornithine + Urea (R00551, EC 3.5.3.1). Catalysed by arginase: UA74_17160.
- L-Glutamate <=> Ammonia. L-Glutamate + NAD+ + H2O <=> 2-Oxoglutarate + Ammonia + NADH + H+ (R00243, EC 1.4.1.2, 1.4.1.3). Catalysed by glutamate dehydrogenase (NAD(P)+): UA74_06910; glutamate dehydrogenase: UA74_07870.
- L-Glutamate <=> Ammonia. L-Glutamate + NADP+ + H2O <=> 2-Oxoglutarate + Ammonia + NADPH + H+ (R00248, EC 1.4.1.3). Catalysed by glutamate dehydrogenase (NAD(P)+): UA74_06910.
- L-Arginine <=> L-Citrulline. L-Arginine + H2O <=> L-Citrulline + Ammonia (R00552, EC 3.5.3.6). Catalysed by arginine deiminase: UA74_00505.
- L-Arginine <=> L-Citrulline. 2 L-Arginine + 3 Reduced flavodoxin + 4 Oxygen <=> 2 L-Citrulline + 2 Nitric oxide + 3 Oxidized flavodoxin + 4 H2O (R11711, EC 1.14.14.47). Catalysed by nitric-oxide synthase, bacterial: UA74_21255, UA74_29535.
- L-Glutamine => Ammonia. L-Glutamine + H2O <=> L-Glutamate + Ammonia (R00256, EC 3.5.1.2, 6.3.5.5). Catalysed by carbamoyl-phosphate synthase large subunit: UA74_12210, UA74_17150; carbamoyl-phosphate synthase small subunit: UA74_12205; phosphoribosylformylglycinamidine synthase subunit PurQ / glutaminase: UA74_29255.
- 2-Oxoglutarate => L-Glutamate. L-Aspartate + 2-Oxoglutarate <=> Oxaloacetate + L-Glutamate (R00355, EC 2.6.1.1). Catalysed by aspartate aminotransferase: UA74_02820.

Modules complete in this genome
- Ornithine biosynthesis, glutamate => ornithine (M00028)
- Arginine biosynthesis, ornithine => arginine (M00844)
- Ornithine-ammonia cycle (M00978)
